L-methionine biosynthesis via salvage pathway in Chlorella variabilis

Class: Amino-acid biosynthesis. Proteins placed by automatic annotation (unreviewed entries).

Sub-pathway: L-methionine from S-methyl-5-thio-alpha-D-ribose 1-phosphate
Step 1 of 6: S-methyl-5-thioribose-1-phosphate isomerase (EC 5.3.1.23). Genes: CHLNCDRAFT_140697 (E1Z600)
  5-(methylsulfanyl)-alpha-D-ribose 1-phosphate = 5-(methylsulfanyl)-D-ribulose 1-phosphate [RHEA:19989]
Step 5 of 6: acireductone dioxygenase (Ni(2+)-requiring) (EC 1.13.11.53); acireductone dioxygenase (Fe(2+)-requiring) (EC 1.13.11.54). Genes: CHLNCDRAFT_48525 (E1Z719)
  1,2-dihydroxy-5-(methylsulfanyl)pent-1-en-3-one + O2 = 3-(methylsulfanyl)propanoate + CO + formate + 2 H(+) [RHEA:14161]
  1,2-dihydroxy-5-(methylsulfanyl)pent-1-en-3-one + O2 = 4-methylsulfanyl-2-oxobutanoate + formate + 2 H(+) [RHEA:24504]
